Tight junction - Meleagris gallopavo (turkey)
KEGG pathway mgp04530
Organism: Meleagris gallopavo (turkey) (Eukaryotes > Animals > Birds > Galliformes)
Genes are placed on KEGG's reference pathway by orthology. The organism may not use every step.
Class: Cellular Processes > Cellular community - eukaryotes

Interactions and regulation (reference wiring, genes placed by orthology)
* CDC42 activates PARD6G/PARD6A/PARD6B.
* PARD6G/PARD6A/PARD6B binds PALS1 and PRKCI/PRKCZ.
* PRKCI/PRKCZ binds AMOT/AMOTL2/AMOTL1.
* PRKCI/PRKCZ activates LLGL1/LLGL2 by phosphorylation.
* AMOT/AMOTL2/AMOTL1 inhibits ARHGAP17.
* ARHGAP17 inhibits CDC42 and RAC1.
* LLGL1/LLGL2 binds DLG1 and SCRIB.
* PALS1 binds MPP4, PATJ and MPDZ.
* PATJ binds AMOT/AMOTL2/AMOTL1.
* MPDZ binds AMOT/AMOTL2/AMOTL1.
* PPP2CA group (PPP2CA, PPP2CB, PPP2R2A, PPP2R2B, PPP2R2D, 104910827 [PPP2R2]) inhibits PRKCI/PRKCZ by dephosphorylation.
* NF2/LOC100549590 inhibits AMOT/AMOTL2/AMOTL1.
* CLDN11 group (CLDN11, CLDN8, CLDN25, CLDN10, CLDN2, CLDN20, CLDN19, CLDN18, CLDN3, CLDN1, CLDN14, CLDN16, CLDN12, CLDN23, CLDN34, CLDN5, LOC100544298, LOC100547722, LOC100547855, LOC100547877, LOC100550942, LOC104913875) binds CLDN11 group.
* CLDN11 group binds TJP3 and TJP1.
* TJP3 binds PATJ.
* TJP1 binds TJAP1.
* TJAP1 binds DLG2.
* TJP1 binds CGN and CGNL1.
* CGN activates GATA4.
* GATA4 induces expression of CLDN11 group.
* OCLN binds OCLN.
* OCLN binds TJP1.
* F11R/JAM2/JAM3 binds F11R/JAM2/JAM3.
* F11R/JAM2/JAM3 binds TJP1.
* POPDC1 binds POPDC1.
* POPDC1 binds TJP1.
* TIAM1 activates RAC1.
* RHOA activates GATA4.
* MARVELD3/104917132 [MARVELD3] binds MARVELD3/104917132 [MARVELD3].
* MARVELD3/104917132 [MARVELD3] inhibits MAP3K1.
* MAP3K1 activates MAPK9/MAPK10/MAPK8 by phosphorylation.
* MAPK9/MAPK10/MAPK8 activates JUN by phosphorylation.
* JUN induces expression of LOC100539021/LOC100545461.
* TJP1 inhibits YBX3.
* CFTR binds TJP1 and NHERF1.
* NHERF1 binds EZR/RDX/MSN.
* EZR/RDX/MSN binds ACTB/ACTG1/100542800 [ACTB_G1].
* HSPA4 inhibits TJP1.
* YBX3 activates CCND1.
* YBX3 induces expression of PCNA.
* YBX3 represses expression of ERBB2 and RUNX1.
* Calcium cation activates MAP3K5.
* MAPK9/MAPK10/MAPK8 activates SRC.
* SRC activates TJP1 and OCLN by phosphorylation.
* PRKCE activates EZR/RDX/MSN by phosphorylation.
* TJP1 binds CTTN/100538868 [CTTN].
* CGN binds ARHGEF18.
* ARHGEF18 activates RHOA.
* ARHGEF18 binds PATJ.
* RHOA activates ROCK1/ROCK2.
* ROCK1/ROCK2 activates MYL2.
* CTTN/100538868 [CTTN] binds ACTR2 group (ACTR2, ACTR3, ACTR3B, ARPC5, ARPC5L, ARPC3, ARPC1A, ARPC1B, ARPC2), ACTB/ACTG1/100542800 [ACTB_G1] and WHAMM.
* PPP2CA group inhibits OCLN by dephosphorylation.
* The complex of ACTR2 group + ACTB/ACTG1/100542800 [ACTB_G1] + WHAMM binds ACTR2 group.
* IGSF5 binds IGSF5.
* IGSF5 binds MAGI1.
* MAGI1 binds SYNPO and ACTN1.
* ACTN1 binds MICALL2.
* MICALL2 binds RAB8A/RAB8B.
* PRKCI/PRKCZ inhibits EPB41L4B by phosphorylation.
* PRKCI/PRKCZ binds PARD6G/PARD6A/PARD6B.
* PRKCI/PRKCZ activates STK11 by phosphorylation.
* EPB41L4B activates ARHGEF18.
* STK11 activates PRKAA1 group (PRKAA1, PRKAA2, PRKAB1, PRKAB2, PRKAG3, PRKAG2, PRKAG1, 104916235 [PRKAA]) by phosphorylation.
* STK11 activates ARHGEF18.
* PRKAA1 group indirectly activates MYL2 by phosphorylation.
* MYL2 activates MYH11 group (MYH11, MYH10, MYH9, MYL6, MYL9, LOC100548741, LOC100548894).
* ACTB/ACTG1/100542800 [ACTB_G1] binds SYNPO and ACTN1.
* MARVELD2/OCEL1 binds MARVELD2/OCEL1.
* MARVELD2/OCEL1 binds TJP1 and 100538893 [TUBA] group (100538893 [TUBA], 100539974 [TUBA], 100545462 [TUBA], 100545512 [TUBA], 100545648 [TUBA], 100548529 [TUBA], 100548827 [TUBA], 104911761 [TUBA], 104915670 [TUBA]).
* 100538893 [TUBA] group activates CDC42.
* CDC42 activates WHAMM.
* WHAMM binds ACTR2 group and ACTB/ACTG1/100542800 [ACTB_G1].
* ACTR2 group binds ACTB/ACTG1/100542800 [ACTB_G1].
* TJP1 binds 100538893 [TUBA] group.
* F11R binds F11R.
* F11R binds AFDN.
* AFDN binds TJP1/TJP2 and RAP1A.
* RAP1A indirectly activates ITGB1.
* TJP1/TJP2 binds RAPGEF2.
* RAPGEF2 activates RAP2C.
* RAP2C inhibits RHOA.
* F11R binds RAPGEF6 and TJP1/TJP2.
* RAPGEF6 activates RAP1A.

Genes
* PRKACB (100548554): LOW QUALITY PROTEIN: cAMP-dependent protein kinase catalytic subunit beta [K04345; EC 2.7.11.11]
* RAP1A (100151696): Ras-related protein Rap-1A [K04353]
* PPP2R2A (100539113): serine/threonine-protein phosphatase 2A regulatory subunit B [K04354]
* PPP2R2B (100539161): serine/threonine-protein phosphatase 2A regulatory subunit B [K04354]
* PPP2R2D (100547840): serine/threonine-protein phosphatase 2A regulatory subunit B [K04354]
* 104910827: serine/threonine-protein phosphatase 2A regulatory subunit B [K04354]
* PPP2CA (100546612): serine/threonine-protein phosphatase 2A catalytic subunit alpha isoform [K04382; EC 3.1.3.16]
* PPP2CB (100549769): serine/threonine-protein phosphatase 2A catalytic subunit beta isoform [K04382; EC 3.1.3.16]
* RAC1 (100548156): ras-related C3 botulinum toxin substrate 1 [K04392]
* CDC42 (100546318): cell division control protein 42 homolog isoform X2 [K04393]
* MAP3K1 (100550623): mitogen-activated protein kinase kinase kinase 1 [K04416; EC 2.7.11.25]
* MAP3K5 (100551250): mitogen-activated protein kinase kinase kinase 5 [K04426; EC 2.7.11.25]
* MAPK9 (100541011): mitogen-activated protein kinase 9 isoform X1 [K04440; EC 2.7.11.24]
* MAPK10 (100542628): mitogen-activated protein kinase 10 isoform X1 [K04440; EC 2.7.11.24]
* MAPK8 (100547737): mitogen-activated protein kinase 8 isoform X2 [K04440; EC 2.7.11.24]
* JUN (100548501): transcription factor AP-1 [K04448]
* CCND1 (100539759): LOW QUALITY PROTEIN: G1/S-specific cyclin-D1 [K04503]
* RHOA (100547488): transforming protein RhoA [K04513]
* ROCK1 (100539446): rho-associated protein kinase 1 [K04514; EC 2.7.11.39]
* PCNA (100551390): proliferating cell nuclear antigen [K04802]
* CACNA1D (100545748): voltage-dependent calcium channel L type alpha-1D [K04851]
* CFTR (100545354): cystic fibrosis transmembrane conductance regulator isoform X1 [K05031; EC 5.6.1.6]
* ERBB2 (100550880): LOW QUALITY PROTEIN: receptor tyrosine-protein kinase erbB-2 [K05083; EC 2.7.10.1]
* MAGI1 (100549992): atrophin-1 interacting protein 3 (BAI1-associated protein 1) [K05631]
* ACTB (100303677): actin, cytoplasmic 1 [K05692]
* 100542800: actin, cytoplasmic type 5 [K05692]
* ACTG1 (100544583): actin, cytoplasmic 2-like [K05692]
* ACTN1 (100539916): alpha-actinin-1 isoform X3 [K05699]
* TJP1 (100542752): tight junction protein ZO-1 [K05701]
* AFDN (100546394): afadin [K05702]
* SRC (100547597): proto-oncogene tyrosine-protein kinase Src [K05704; EC 2.7.10.2]
* ITGB1 (100551464): integrin beta-1 isoform X1 [K05719]
* TIAM1 (100540208): T-lymphoma invasion and metastasis-inducing protein 1 isoform X1 [K05731]
* ARPC5 (100540489): actin-related protein 2/3 complex subunit 5 [K05754]
* ARPC5L (104913721): actin-related protein 2/3 complex subunit 5-like protein [K05754]
* ARPC3 (100539007): actin-related protein 2/3 complex subunit 3 [K05756]
* ARPC1A (100539675): actin-related protein 2/3 complex subunit 1A isoform X1 [K05757]
* ARPC1B (100539832): actin-related protein 2/3 complex subunit 1B isoform X1 [K05757]
* ARPC2 (100541974): actin-related protein 2/3 complex subunit 2 [K05758]
* RDX (100549813): LOW QUALITY PROTEIN: radixin [K05762]
* MSN (100549523): moesin isoform X1 [K05763]
* PRKCI (100550758): protein kinase C iota type isoform X1 [K06069; EC 2.7.11.13]
* CLDN11 (100540028): claudin-11 [K06087]
* CLDN8 (100540364): claudin-8 [K06087]
* CLDN25 (100541271): putative claudin-25 [K06087]
* CLDN10 (100543398): claudin-10 [K06087]
* LOC100544298 (100544298): LOW QUALITY PROTEIN: claudin-15-like [K06087]
* CLDN2 (100544404): claudin-2 [K06087]
* CLDN20 (100544952): claudin-20 [K06087]
* CLDN19 (100547701): claudin-19 [K06087]
* LOC100547722 (100547722): claudin-22-like [K06087]
* LOC100547855 (100547855): claudin-16-like [K06087]
* LOC100547877 (100547877): claudin-22-like [K06087]
* CLDN18 (100548297): claudin-18 isoform X1 [K06087]
* CLDN3 (100548564): claudin-3 [K06087]
* CLDN1 (100549221): claudin-1 [K06087]
* CLDN14 (100549555): claudin-14 [K06087]
* CLDN16 (100549680): claudin-16 [K06087]
* CLDN12 (100550187): LOW QUALITY PROTEIN: claudin-12 [K06087]
* CLDN23 (100550435): claudin-23 [K06087]
* LOC100550942 (100550942): claudin-8-like [K06087]
* LOC104913875 (104913875): claudin-3-like [K06087]
* CLDN34 (104915733): claudin-34 [K06087]
* CLDN5 (104916873): LOW QUALITY PROTEIN: claudin-5 [K06087]
* OCLN (104915902): occludin [K06088]
* F11R (104917096): junctional adhesion molecule A [K06089]
* PALS1 (100541300): MAGUK p55 subfamily member 5 [K06091]
* PATJ (100550042): InaD-like protein [K06092]
* PARD6G (100539191): partitioning defective protein 6 [K06093]
* PARD6A (100541368): partitioning defective protein 6 [K06093]
* PARD6B (100543072): partitioning defective protein 6 [K06093]
* LLGL1 (100545385): LOW QUALITY PROTEIN: lethal(2) giant larvae protein homolog 1 [K06094]
* LLGL2 (100549439): LLGL scribble cell polarity complex component 2 isoform X1 [K06094]
* MPDZ (100551186): multiple PDZ domain protein [K06095]
* TJP3 (100543275): tight junction protein 3 [K06097]
* TJP2 (100540971): tight junction protein 2 [K06098]
* YBX3 (100538563): Y-box-binding protein 3 [K06099]
* CGN (100544052): cingulin [K06102]
* AMOTL2 (100540953): angiomotin like [K06104]
* AMOTL1 (100547357): angiomotin like [K06104]
* TJAP1 (100540734): tight junction protein 4 [K06105]
* 100538868: hematopoietic lineage cell-specific protein-like [K06106]
* CTTN (100540845): src substrate cortactin isoform X1 [K06106]
* LOC100539021 (100539021): T-cell surface glycoprotein CD1b-3 isoform X1 [K06448]
* LOC100545461 (100545461): antigen-presenting glycoprotein CD1d-like isoform X1 [K06448]
* JAM2 (100548325): junctional adhesion molecule B isoform X1 [K06735]
* JAM3 (100539731): junctional adhesion molecule C [K06785]
* IGSF5 (104914382): immunoglobulin superfamily member 5 isoform X1 [K06786]
* PRKAA1 (100034740): protein kinase, AMP-activated, alpha 1 catalytic subunit [K07198; EC 2.7.11.31]
* 104916235: 5'-AMP-activated protein kinase catalytic subunit alpha-1-like [K07198; EC 2.7.11.31]
* PRKAA2 (780945): 5'-AMP-activated protein kinase catalytic subunit alpha-2 [K07198; EC 2.7.11.31]
* PRKAB1 (100543948): 5'-AMP-activated protein kinase, regulatory beta subunit [K07199]
* PRKAB2 (100551469): 5'-AMP-activated protein kinase, regulatory beta subunit [K07199]
* PRKAG3 (100540283): 5'-AMP-activated protein kinase, regulatory gamma subunit [K07200]
* PRKAG2 (100544714): 5'-AMP-activated protein kinase, regulatory gamma subunit [K07200]
* PRKAG1 (104917024): 5'-AMP-activated protein kinase, regulatory gamma subunit [K07200]
* STK11 (100539688): serine/threonine-protein kinase STK11 isoform X1 [K07298; EC 2.7.11.1]
* 100538893: tubulin alpha-5 chain isoform X1 [K07374]
* 100539974: tubulin alpha-1B chain [K07374]
* 100545462: tubulin alpha-3 chain [K07374]
* 100545512: tubulin alpha-2 chain [K07374]
* 100545648: tubulin alpha-3 chain isoform X1 [K07374]
* 100548529: tubulin alpha-4 chain [K07374]
* 100548827: tubulin alpha-8 chain [K07374]
* 104911761: tubulin alpha-5 chain-like [K07374]
* 104915670: tubulin alpha-4A chain-like [K07374]
* RAP2C (100550091): Ras-related protein Rap-2C [K07839]
* RAB8A (100550722): ras-related protein Rab-8A [K07901]
* RAB8B (100539258): ras-related protein Rab-8B isoform X1 [K07902]
* EZR (100546943): ezrin [K08007]
* RAPGEF2 (100549357): Rap guanine nucleotide exchange factor 2 [K08018]
* RAPGEF6 (100546920): Rap guanine nucleotide exchange factor 6 [K08020]
* RUNX1 (100540674): runt-related transcription factor 1 [K08367]
* GATA4 (100544750): transcription factor GATA-4 [K09183]
* HSPA4 (100550459): heat shock 70kDa protein 4 [K09489]
* MYL2 (100547128): myosin regulatory light chain 2, ventricular/cardiac muscle isoform [K10351]
* MYH11 (100542649): myosin-11 isoform X1 [K10352]
* MYH10 (100545901): myosin-10 isoform X1 [K10352]
* MYH9 (100551398): myosin-9 [K10352]
* NEDD4 (100547485): E3 ubiquitin-protein ligase NEDD4 [K10591; EC 2.3.2.26]
* DLG2 (100539081): discs large protein 2 [K12075]
* DLG1 (100545279): disks large protein 1 [K12076]
* MYL6 (654833): myosin light polypeptide 6 [K12751]
* MYL9 (100549745): myosin regulatory light polypeptide 9 [K12755]
* LOC100548741 (100548741): myosin regulatory light chain 2, smooth muscle minor isoform-like [K12757]
* LOC100548894 (100548894): myosin regulatory light chain 2, smooth muscle minor isoform isoform X2 [K12757]
* NEDD4L (104914734): E3 ubiquitin-protein ligase NEDD4-like isoform X1 [K13305; EC 2.3.2.26]
* NHERF1 (100539782): sodium/hydrogen exchange regulatory cofactor NHE-RF1 [K13365]
* SCRIB (100544129): protein scribble [K16175]
* NF2 (100549435): merlin [K16684]
* LOC100549590 (100549590): merlin-like [K16684]
* AMOT (100550960): angiomotin [K16819]
* ACTR2 (100538720): actin-related protein 2 [K17260]
* MARVELD2 (104915344): MARVEL domain-containing protein 2-like [K17291]
* OCEL1 (104915504): MARVEL domain-containing protein 2-like [K17291]
* ROCK2 (100538826): rho-associated protein kinase 2 isoform X1 [K17388; EC 2.7.11.39]
* PRKCE (100543758): protein kinase C epsilon type [K18050; EC 2.7.11.13]
* ACTR3 (100538994): actin-related protein 3 [K18584]
* ACTR3B (100545482): actin-related protein 3B isoform X1 [K18584]
* PRKCZ (100538756): protein kinase C zeta type [K18952; EC 2.7.11.13]
* WHAMM (100542801): LOW QUALITY PROTEIN: WASP homolog-associated protein with actin, membranes and microtubules [K20479]
* ARHGAP17 (100538491): rho GTPase-activating protein 17 isoform X1 [K20638]
* ARHGEF18 (100538655): rho guanine nucleotide exchange factor 18 isoform X1 [K21066]
* MICALL2 (104913436): MICAL-like protein 2 isoform X2 [K21068]
* MARVELD3 (104913079): MARVEL domain-containing protein 3 [K21099]
* 104917132: MARVEL domain-containing protein 3 [K21099]
* POPDC1 (100548587): blood vessel epicardial substance [K21108]
* MPP4 (100550648): MAGUK p55 subfamily member 4 [K21109]
* CGNL1 (100546261): cingulin-like protein 1 [K21110]
* EPB41L4B (100545159): band 4.1-like protein 4B [K21111]
* SYNPO (104913306): synaptopodin [K21112]
